Organism: Brassica rapa
Source: MapMan bin assignment (PLAZA 5.0)

Genes assigned to this bin (5):
BraA05t19627Z, BraA04t16146Z, BraA09t40312Z, BraA04t18483Z, BraA03t11461Z

MapMan bin: Amino acid metabolism > biosynthesis > glutamate family > glutamate-derived amino acids > proline > main pathway > pyrroline-5-carboxylate synthetase
Identifier: 4.1.1.1.4.1.1
Parent bin: Amino acid metabolism > biosynthesis > glutamate family > glutamate-derived amino acids > proline > main pathway
